EMBL GEMs Micrococcus terreus CGMCC 1 7054: Purine and Pyrimidine Biosynthesis
Organism: Micrococcus terreus CGMCC 1 7054
21 reactions and 22 genes.
The model file names no subsystems; reactions are grouped by the subsystem or pathway that their identifiers have in BiGG, VMH, KEGG or MetaCyc, so a group may be only a fragment of its pathway.

- L-Aspartate + GTP + IMP => N6-(1,2-Dicarboxyethyl)-AMP + GDP + 2 H+ + Phosphate in the cytosol. Adenylosuccinate synthase (EC 6.3.4.4), encoded by WP_091699332.1.
- N6-(1,2-Dicarboxyethyl)-AMP <=> AMP + Fumarate in the cytosol. Adenylsuccinate lyase (EC 4.3.2.2), encoded by WP_091698249.1.
- (S)-2-[5-Amino-1-(5-phospho-D-ribosyl)imidazole-4-carboxamido]succinate <=> 5-Amino-1-(5-Phospho-D-ribosyl)imidazole-4-carboxamide + Fumarate in the cytosol. Adenylosuccinate lyase (EC 4.3.2.2), encoded by WP_091698249.1.
- 10-Formyltetrahydrofolate + 5-Amino-1-(5-Phospho-D-ribosyl)imidazole-4-carboxamide <=> 5-Formamido-1-(5-phospho-D-ribosyl)imidazole-4-carboxamide + 5,6,7,8-Tetrahydrofolate in the cytosol. Phosphoribosylaminoimidazolecarboxamide formyltransferase (EC 2.1.2.3), encoded by WP_091697278.1.
- H2O + IMP <=> 5-Formamido-1-(5-phospho-D-ribosyl)imidazole-4-carboxamide in the cytosol. IMP cyclohydrolase (EC 3.5.4.10), encoded by WP_091697278.1.
- 10-Formyltetrahydrofolate + N1-(5-Phospho-D-ribosyl)glycinamide <=> N2-Formyl-N1-(5-phospho-D-ribosyl)glycinamide + H+ + 5,6,7,8-Tetrahydrofolate in the cytosol. Phosphoribosylglycinamide formyltransferase (EC 2.1.2.2), encoded by WP_091697285.1.
- ATP + N2-Formyl-N1-(5-phospho-D-ribosyl)glycinamide + L-Glutamine + H2O => ADP + 2-(Formamido)-N1-(5-phospho-D-ribosyl)acetamidine + L-Glutamate + H+ + Phosphate in the cytosol. Phosphoribosylformylglycinamidine synthase (EC 6.3.5.3), encoded by WP_091697751.1 and WP_091697754.1.
- ATP + 2-(Formamido)-N1-(5-phospho-D-ribosyl)acetamidine => ADP + 5-amino-1-(5-phospho-D-ribosyl)imidazole + 2 H+ + Phosphate in the cytosol. Phosphoribosylaminoimidazole synthase (EC 6.3.3.1), encoded by WP_091696088.1.
- L-Aspartate + Carbamoyl phosphate => N-Carbamoyl-L-aspartate + H+ + Phosphate in the cytosol. Aspartate carbamoyltransferase (EC 2.1.3.2), encoded by WP_091696233.1.
- (S)-Dihydroorotate + H2O <=> N-Carbamoyl-L-aspartate + H+ in the cytosol. Dihydroorotase (EC 3.5.2.3), encoded by WP_091696230.1.
- ATP + L-Glutamine + H2O + UTP => ADP + CTP + L-Glutamate + 2 H+ + Phosphate in the cytosol. CTP synthase (glutamine) (EC 6.3.4.2), encoded by WP_091696631.1.
- (S)-Dihydroorotate + Ubiquinone-8 => Orotate + Ubiquinol-8 in the cytosol. Dihydoorotic acid dehydrogenase (quinone8), encoded by WP_091696159.1.
- Orotidine 5'-phosphate + Diphosphate <=> Orotate + 5-Phospho-alpha-D-ribose 1-diphosphate in the cytosol. Orotate phosphoribosyltransferase (EC 2.4.2.10), encoded by WP_091698607.1.
- L-Glutamine + H2O + 5-Phospho-alpha-D-ribose 1-diphosphate => L-Glutamate + Diphosphate + 5-Phospho-beta-D-ribosylamine in the cytosol. Glutamine phosphoribosyldiphosphate amidotransferase (EC 2.4.2.14), encoded by WP_091694935.1 or WP_091695913.1.
- ATP + Glycine + 5-Phospho-beta-D-ribosylamine <=> ADP + N1-(5-Phospho-D-ribosyl)glycinamide + H+ + Phosphate in the cytosol. Phosphoribosylglycinamide synthase (EC 6.3.4.13), encoded by WP_091695931.1.
- (S)-Dihydroorotate + Menaquinone 8 => Menaquinol 8 + Orotate in the cytosol. Dihydroorotic acid (menaquinone-8), encoded by WP_091696159.1.
- H2O + IMP + NAD+ => H+ + NADH + Xanthosine 5'-phosphate in the cytosol. IMP dehydrogenase (EC 1.1.1.205), encoded by WP_091693080.1 or (WP_091693070.1 and WP_091693080.1 and WP_091694758.1).
- ATP + Ammonium + Xanthosine 5'-phosphate => AMP + GMP + 2 H+ + Diphosphate in the cytosol. GMP synthase (EC 6.3.5.2), encoded by WP_091695642.1.
- ATP + L-Glutamine + H2O + Xanthosine 5'-phosphate => AMP + L-Glutamate + GMP + 2 H+ + Diphosphate in the cytosol. GMP synthase (EC 6.3.5.2), encoded by WP_091693885.1 or WP_091695642.1.
- H+ + Orotidine 5'-phosphate => CO2 + UMP in the cytosol. Orotidine-5'-phosphate decarboxylase (EC 4.1.1.23), encoded by WP_091696669.1.
- 5-amino-1-(5-phospho-D-ribosyl)imidazole-4-carboxylate + L-Aspartate + ATP => (S)-2-[5-Amino-1-(5-phospho-D-ribosyl)imidazole-4-carboxamido]succinate + ADP + H+ + Phosphate in the cytosol. Phosphoribosylaminoimidazolesuccinocarboxamide synthase (EC 6.3.2.6), encoded by WP_091695933.1.

Genes: WP_091698249.1, WP_091699332.1, WP_091697278.1, WP_091696233.1, WP_091696631.1, WP_091696159.1, WP_091696230.1, WP_091697285.1, WP_091694935.1, WP_091695913.1, WP_091695642.1, WP_091693885.1, WP_091693080.1, WP_091693070.1, WP_091694758.1, WP_091696669.1, WP_091698607.1, WP_091695931.1, WP_091696088.1, WP_091695933.1, WP_091697751.1, WP_091697754.1